MapMan bin: Protein translocation > chloroplast > thylakoid membrane Sec1 translocation system
Species: Physcomitrium patens
Database: MapMan bin assignment (PLAZA 5.0)
Identifier: 23.1.5
Parent bin: Protein translocation > chloroplast
Child terms with annotated genes: Protein translocation > chloroplast > thylakoid membrane Sec1 translocation system > component SecA1 (1); Protein translocation > chloroplast > thylakoid membrane Sec1 translocation system > component SecY1 (1); Protein translocation > chloroplast > thylakoid membrane Sec1 translocation system > component SecE1 (1)

Protein translocation > chloroplast > thylakoid membrane Sec1 translocation system > component SecA1 (1):
- LOC112273257 (protein translocase subunit SecA, chloroplastic)

Protein translocation > chloroplast > thylakoid membrane Sec1 translocation system > component SecY1 (1):
LOC112293820

Protein translocation > chloroplast > thylakoid membrane Sec1 translocation system > component SecE1 (1):
- LOC112294052 (uncharacterized LOC112294052)
